L-threonine biosynthesis in Paenibacillus agaridevorans

Class: Amino-acid biosynthesis. Proteins placed by automatic annotation (unreviewed entries).

Sub-pathway: L-threonine from L-aspartate
Step 1 of 5: aspartate kinase (EC 2.7.2.4). Genes: PAT3040_04310 (A0A2R5ESI5), PAT3040_07001 (A0A2R5EZP0)
  L-aspartate + ATP = 4-phospho-L-aspartate + ADP [RHEA:23776]
Step 3 of 5: homoserine dehydrogenase (EC 1.1.1.3). Genes: PAT3040_03333 (A0A2R5EUK7)
  L-homoserine + NADP(+) = L-aspartate 4-semialdehyde + NADPH + H(+) [RHEA:15761]
Step 4 of 5: homoserine kinase (EC 2.7.1.39). Genes: thrB (PAT3040_03332, A0A2R5EQ86)
  L-homoserine + ATP = O-phospho-L-homoserine + ADP + H(+) [RHEA:13985]
